# Monobactam biosynthesis - Thermoproteus tenax
KEGG pathway ttn00261
Organism: Thermoproteus tenax (Prokaryotes > Archaea > Thermoproteota > Thermoproteus)
Projected from a reference pathway through KEGG orthologs, so not all of it need apply to this organism.
Class: Metabolism > Biosynthesis of other secondary metabolites

Monobactams are beta-lactam antibiotics containing a monocyclic beta-lactam nucleus, which is structurally different from penicillin and cephalosporin core structures with another fused ring. This diagram shows biosynthesis of nocardicin A, a naturally occurring monobactam, via the pentapeptide formed by condensation of L-4-hydroxyphenylglycine (L-pHPG), L-arginine and L-serine. Other naturally occurring monobactams are also shown but the biosynthetic pathway is not yet fully characterized. Sulfazecin and other 3-aminomonobactamic acid derivatives are derived from serine or threonine, and tabtoxinine-beta-lactam is a phytotoxin. Aztreonam, a synthetic monobactam originally isolated as SQ 26,180 from Chromobacterium violaceum, is the first clinically used monobactam.

## Reactions
- L-Aspartate => 4-Phospho-L-aspartate. ATP + L-Aspartate <=> ADP + 4-Phospho-L-aspartate (R00480, EC 2.7.2.4). Catalysed by aspartate kinase: lysC (TTX_2010).
- Sulfate => Adenylyl sulfate. ATP + Sulfate <=> Diphosphate + Adenylyl sulfate (R00529, EC 2.7.7.4). Catalysed by sulfate adenylyltransferase: sat (TTX_0441).
- Pyruvate + L-Aspartate 4-semialdehyde => (2S,4S)-4-Hydroxy-2,3,4,5-tetrahydrodipicolinate. L-Aspartate 4-semialdehyde + Pyruvate <=> (2S,4S)-4-Hydroxy-2,3,4,5-tetrahydrodipicolinate + H2O (R10147, EC 4.3.3.7). Catalysed by 4-hydroxy-tetrahydrodipicolinate synthase: dapA (TTX_0539).

## Other genes on the map
- asd (TTX_2009): Aspartate-semialdehyde dehydrogenase [K00133; EC 1.2.1.11]
